XMP biosynthesis via de novo pathway in Streptomyces indicus

Class: Purine metabolism. Proteins placed by automatic annotation (unreviewed entries).

Sub-pathway: XMP from IMP
Step 1 of 1: IMP dehydrogenase (EC 1.1.1.205). Genes: guaB (SAMN05421806_11183, A0A1G9ECY6)
  IMP + NAD(+) + H2O = XMP + NADH + H(+) [RHEA:11708]
